# RNA biosynthesis > RNA polymerase II-dependent transcription > transcription termination > R-loop removal

Organism: Manihot esculenta
Source: MapMan bin assignment (MapMan store resource 540)

RNA biosynthesis > RNA polymerase II-dependent transcription > transcription termination > R-loop removal > R-loop reader protein (ALBA1/2) (4):
- LOC110621314 (uncharacterized protein At2g34160)
- LOC110611939 (uncharacterized protein At2g34160)
- LOC110603658 (uncharacterized protein At2g34160)
- LOC110623476 (uncharacterized protein At2g34160)

RNA biosynthesis > RNA polymerase II-dependent transcription > transcription termination > R-loop removal > ribonuclease (RNH1) (2):
manes.15g104700 manes.17g124700

RNA biosynthesis > RNA polymerase II-dependent transcription > transcription termination > R-loop removal > type-1A topoisomerase (TOP3b) (1):
- manes.01g002900

RNA biosynthesis > RNA polymerase II-dependent transcription > transcription termination > R-loop removal > plastidial DNA:RNA hybrid helicase (RHON1) (2):
LOC110628567 LOC110630187

Identifier: 15.3.6.2
Parent bin: RNA biosynthesis > RNA polymerase II-dependent transcription > transcription termination
Child terms with annotated genes: RNA biosynthesis > RNA polymerase II-dependent transcription > transcription termination > R-loop removal > R-loop reader protein (ALBA1/2) (4); RNA biosynthesis > RNA polymerase II-dependent transcription > transcription termination > R-loop removal > ribonuclease (RNH1) (2); RNA biosynthesis > RNA polymerase II-dependent transcription > transcription termination > R-loop removal > type-1A topoisomerase (TOP3b) (1); RNA biosynthesis > RNA polymerase II-dependent transcription > transcription termination > R-loop removal > plastidial DNA:RNA hybrid helicase (RHON1) (2)
